EMBL GEMs Sinomonas atrocyanea KCTC 3377: Nitrogen metabolism
Organism: Sinomonas atrocyanea KCTC 3377
9 reactions and 13 genes.
The model file names no subsystems; reactions are grouped by the subsystem or pathway that their identifiers have in BiGG, VMH, KEGG or MetaCyc, so a group may be only a fragment of its pathway.

reaction | equation | compartment | EC | gene rule | PMID
AGMDA: Agmatine deaminase | Agmatine + H2O -> H+ + Ammonium + N-Carbamoylputrescine | cytosol | 3.5.3.12 | WP_066501016.1 | -
CBPAH: N-carbamoylputrescine amidohydrolase | 2 H+ + 2 H2O + N-Carbamoylputrescine -> Bicarbonate + Ammonium + Putrescine | cytosol | - | WP_084249638.1 | -
ALLTN: Allantoinase | Allantoin + H2O -> Allantoate + H+ | cytosol | 3.5.2.5 | WP_066500207.1 or WP_066500899.1 or WP_066501204.1 or WP_066501521.1 or WP_084249655.1 | -
GLYCL_2: GLYCL 2 | CO2 + 5,10-Methylenetetrahydrofolate + Nicotinamide adenine dinucleotide - reduced + Ammonium -> Glycine + Nicotinamide adenine dinucleotide + 5,6,7,8-Tetrahydrofolate | cytosol | 2.1.2.10 | WP_066496164.1 | -
H2CO3D: Carboxylic acid dissociation | CO2 + H2O <-> Carbonic acid | cytosol | - | WP_066496924.1 | -
NODOx: Nitric oxide dioxygenase | Nicotinamide adenine dinucleotide - reduced + 2 Nitric oxide + 2 O2 -> H+ + Nicotinamide adenine dinucleotide + 2 Nitrate | cytosol | 1.14.12.17 | WP_066495178.1 or WP_066500389.1 | -
NAR_syn: Ferredoxin-nitrate reductase | 2 H+ + Nitrate + 2 Reduced ferredoxin -> H2O + Nitrite + 2 Oxidized ferredoxin | cytosol | 1.7.7.2 | WP_066500297.1 | -
NODOy: Nitric oxide dioxygenase | Nicotinamide adenine dinucleotide phosphate - reduced + 2 Nitric oxide + 2 O2 -> H+ + Nicotinamide adenine dinucleotide phosphate + 2 Nitrate | cytosol | 1.14.12.17 | WP_066495178.1 or WP_066500389.1 | -
UGLYCH: Ureidoglycolate hydrolase | 2 H+ + H2O + (-)-Ureidoglycolate -> CO2 + Glyoxylate + 2 Ammonium | cytosol | 3.5.3.19 | WP_066501022.1 | -

Genes: WP_066501016.1, WP_066500207.1, WP_066500899.1, WP_066501204.1, WP_066501521.1, WP_084249655.1, WP_084249638.1, WP_066496164.1, WP_066496924.1, WP_066500297.1, WP_066495178.1, WP_066500389.1, WP_066501022.1